IMP biosynthesis via salvage pathway in Ammoniphilus oxalaticus

Class: Purine metabolism. Proteins placed by automatic annotation (unreviewed entries).

Sub-pathway: IMP from hypoxanthine
Step 1 of 1: hypoxanthine phosphoribosyltransferase (EC 2.4.2.8). Genes: BEP19_11085 (A0A419SG73)
  IMP + diphosphate = hypoxanthine + 5-phospho-alpha-D-ribose 1-diphosphate [RHEA:17973]
  GMP + diphosphate = guanine + 5-phospho-alpha-D-ribose 1-diphosphate [RHEA:25424]
